Pathway: Quorum sensing - Aeribacillus composti
KEGG pathway acop02024
Organism: Aeribacillus composti (Prokaryotes > Bacteria > Bacilli > Aeribacillus)
Projected from a reference pathway through KEGG orthologs, so not all of it need apply to this organism.
Class: Cellular Processes > Cellular community - prokaryotes

[Interactions and regulation (reference wiring, genes placed by orthology)]
- RI196_04795 [luxS] is linked to R-THMF (relation type not given).
- comX is linked to RI196_04495 [comP] via ComX pheromone.
- RI196_04495 [comP] activates RI196_04500 [comA] by phosphorylation.
- RI196_17650 [spo0F] activates spo0A by phosphorylation.
- RI196_13370 [spo0B] activates spo0A by phosphorylation.

[Genes]
- RI196_04795: S-ribosylhomocysteine lyase [K07173; EC 4.4.1.21]
- hfq (RI196_10330): RNA chaperone Hfq [K03666]
- trpE (RI196_11685): anthranilate synthase component I [K01657; EC 4.1.3.27]
- RI196_14540: ABC transporter substrate-binding protein [K01999]
- RI196_16850: ABC transporter substrate-binding protein [K01999]
- RI196_17960: ABC transporter substrate-binding protein [K01999]
- RI196_07460: ABC transporter substrate-binding protein [K01999]
- RI196_14545: branched-chain amino acid ABC transporter permease [K01997]
- RI196_16845: branched-chain amino acid ABC transporter permease [K01997]
- RI196_17955: branched-chain amino acid ABC transporter permease [K01997]
- RI196_07440: branched-chain amino acid ABC transporter permease [K01997]
- RI196_14550: branched-chain amino acid ABC transporter permease [K01998]
- RI196_16840: branched-chain amino acid ABC transporter permease [K01998]
- RI196_17950: branched-chain amino acid ABC transporter permease [K01998]
- RI196_07445: branched-chain amino acid ABC transporter permease [K01998]
- RI196_14555: ABC transporter ATP-binding protein [K01995]
- RI196_16835: ABC transporter ATP-binding protein [K01995]
- RI196_17945: ABC transporter ATP-binding protein [K01995]
- RI196_07450: ABC transporter ATP-binding protein [K01995]
- RI196_14560: ABC transporter ATP-binding protein [K01996]
- RI196_16830: ABC transporter ATP-binding protein [K01996]
- RI196_17940: ABC transporter ATP-binding protein [K01996]
- RI196_07455: ABC transporter ATP-binding protein [K01996]
- RI196_13670: long-chain-fatty-acid--CoA ligase [K01897; EC 6.2.1.3]
- RI196_07385: long-chain fatty acid--CoA ligase [K01897; EC 6.2.1.3]
- ribD (RI196_12015): bifunctional diaminohydroxyphosphoribosylaminopyrimidine deaminase/5-amino-6-(5-phosphoribosylamino)uracil reductase RibD [K11752; EC 3.5.4.26, 1.1.1.193]
- RI196_08865: DMT family transporter [K09936]
- RI196_05440: peptide-binding protein [K02035]
- RI196_07715: ABC transporter substrate-binding protein [K02035]
- RI196_07720: ABC transporter permease [K02033]
- RI196_07725: ABC transporter permease subunit [K02034]
- RI196_07735: dipeptide/oligopeptide/nickel ABC transporter ATP-binding protein [K02032]
- lacD (RI196_01275): tagatose-bisphosphate aldolase [K01635; EC 4.1.2.40]
- yidC (RI196_14700): membrane protein insertase YidC [K03217]
- spoIIIJ (RI196_18455): YidC family membrane integrase SpoIIIJ [K03217]
- comX (RI196_04490): competence pheromone ComX [K02253]
- RI196_04485: polyprenyl synthetase family protein [K02251]
- RI196_04495: histidine kinase [K07680; EC 2.7.13.3]
- RI196_04500: response regulator transcription factor [K07691]
- RI196_02635: competence protein ComK [K02250]
- RI196_05065: competence protein ComK [K02250]
- secDF (RI196_13255): protein translocase subunit SecDF [K12257]
- secE (RI196_00685): preprotein translocase subunit SecE [K03073]
- secG (RI196_04130): preprotein translocase subunit SecG [K03075]
- secY (RI196_00860): preprotein translocase subunit SecY [K03076]
- yajC (RI196_13275): preprotein translocase subunit YajC [K03210]
- secA (RI196_03380): preprotein translocase subunit SecA [K03070; EC 7.4.2.8]
- ftsY (RI196_10880): signal recognition particle-docking protein FtsY [K03110]
- ffh (RI196_10870): signal recognition particle protein [K03106; EC 3.6.5.4]
- RI196_02745: response regulator transcription factor [K07692]
- RI196_17650: response regulator [K02490]
- RI196_13370: Spo0B C-terminal domain-containing protein [K06375; EC 2.7.-.-]
- spo0A (RI196_12365): sporulation transcription factor Spo0A [K07699]
